Organism: Auritidibacter NML130574, genome GCF_003185725.2 (Actinomycetota); 7 of 12 orthologous groups of one pathway present.

- ribA, GTP cyclohydrolase II (COG0807; EC 3.5.4.25): DCC27_RS07715 (WP_110101233.1, 462 aa)
  GTP + 4 H2O = 2,5-diamino-6-hydroxy-4-(5-phosphoribosylamino)-pyrimidine + formate + 2 phosphate + 3 H(+)
- RibD1, Diaminohydroxyphosphoribosylaminopyrimidine deaminase (COG0117; EC 3.5.4.26): DCC27_RS07705 (WP_110101231.1, 384 aa)
  2,5-diamino-6-hydroxy-4-(5-phosphoribosylamino)-pyrimidine + H2O + H(+) = 5-amino-6-(5-phospho-D-ribosylamino)uracil + NH4(+)
- RibD2, 5-amino-6-(5-phosphoribosylamino)uracil reductase (COG1985; EC 1.1.1.193): DCC27_RS07705 (WP_110101231.1, 384 aa)
  5-amino-6-(5-phospho-D-ribitylamino)uracil + NADP(+) = 5-amino-6-(5-phospho-D-ribosylamino)uracil + NADPH + H(+)
- RibB, 3,4-dihydroxy-2-butanone 4-phosphate synthase (COG0108; EC 4.1.99.12): DCC27_RS07715 (WP_110101233.1, 462 aa)
  D-ribulose 5-phosphate = (2S)-2-hydroxy-3-oxobutyl phosphate + formate + H(+)
- RibE, 6,7-dimethyl-8-ribityllumazine synthase (COG0054; EC 2.5.1.78): DCC27_RS07720 (WP_110101234.1, 161 aa)
  (2S)-2-hydroxy-3-oxobutyl phosphate + 5-amino-6-(D-ribitylamino)uracil = 6,7-dimethyl-8-(1-D-ribityl)lumazine + phosphate + 2 H2O + H(+)
- RibC, Riboflavin synthase (COG0307; EC 2.5.1.9): DCC27_RS07710 (WP_110101232.1, 219 aa)
  2 6,7-dimethyl-8-(1-D-ribityl)lumazine + H(+) = 5-amino-6-(D-ribitylamino)uracil + riboflavin
- RibF1, FAD synthase (COG0196; EC 2.7.7.2): DCC27_RS05355 (WP_110101640.1, 325 aa)
  FMN + ATP + H(+) = FAD + diphosphate
Not found in this genome: gch3 (COG2429), ArfB (COG1402), RibCA (COG1731), RifK (COG1339), RibL (COG0615)

Pathway or system: Riboflavin/FAD biosynthesis.
